Protein lipoylation via endogenous pathway in Salmonirosea aquatica

Class: Protein modification. Proteins placed by automatic annotation (unreviewed entries).

Sub-pathway: protein N(6)-(lipoyl)lysine from octanoyl-[acyl-carrier-protein]
Step 1 of 2: lipoyl(octanoyl) transferase (EC 2.3.1.181). Genes: lipB (GBK04_13910, A0A7C9BGC4)
  octanoyl-[ACP] + L-lysyl-[protein] = N(6)-octanoyl-L-lysyl-[protein] + holo-[ACP] + H(+) [RHEA:17665]
